# Amino acid metabolism > degradation > cysteine > mercaptopyruvate sulfurtransferase

Organism: Miscanthus sinensis
Source: MapMan bin assignment (PLAZA 5.0)

Genes assigned to this bin (8):
Misin17G183500, Misin07G051700, Misin14G158600, Misin17G179000, MisinT080800, Misin08G051600, Misin17G252500, Misin17G252700

Identifier: 4.2.6.1
Parent bin: Amino acid metabolism > degradation > cysteine
